EMBL GEMs Helicobacter himalayensis YS1: Folate Metabolism
Organism: Helicobacter himalayensis YS1
8 reactions and 5 genes.
The model file names no subsystems; reactions are grouped by the subsystem or pathway that their identifiers have in BiGG, VMH, KEGG or MetaCyc, so a group may be only a fragment of its pathway.

- Glycolaldehyde + H2O + NAD+ => Glycolate + 2 H+ + NADH in the cytosol. Glycolaldehyde dehydrogenase (EC 1.2.1.21), no gene assigned.
- ATP + 2 Amino 4 hydroxy 6 hydroxymethyl 7 8 dihydropteridine => AMP + H+ + 2 Amino 4 hydroxy 6 hydroxymethyl 7 8 dihydropteridine diphosphate in the cytosol. 2-amino-4-hydroxy-6-hydroxymethyldihydropteridine diphosphokinase, encoded by WP_082807820.1.
- 4-Aminobenzoate + 2 Amino 4 hydroxy 6 hydroxymethyl 7 8 dihydropteridine diphosphate => Dihydropteroate + Diphosphate in the cytosol. Dihydropteroate synthase (EC 2.5.1.15), encoded by WP_066388180.1.
- 5,10-Methylenetetrahydrofolate + NADP+ <=> 5,10-Methenyltetrahydrofolate + NADPH in the cytosol. Methylenetetrahydrofolate dehydrogenase (NADP) (EC 1.5.1.5), encoded by WP_066387825.1.
- H2O + 5,10-Methenyltetrahydrofolate <=> 10-Formyltetrahydrofolate + H+ in the cytosol. Methenyltetrahydrofolate cyclohydrolase (EC 3.5.4.9), encoded by WP_066387825.1.
- 10-Formyltetrahydrofolate + H2O => Formate + H+ + 5,6,7,8-Tetrahydrofolate in the cytosol. Formyltetrahydrofolate deformylase (EC 3.5.1.10), encoded by WP_066388038.1.
- ATP + Formate + 5,6,7,8-Tetrahydrofolate => 10-Formyltetrahydrofolate + ADP + Phosphate in the cytosol. Formate-tetrahydrofolate ligase (EC 6.3.4.3), encoded by WP_066387825.1.
- 2 H+ + 5,10-Methylenetetrahydrofolate + NADPH => 5-Methyltetrahydrofolate + NADP+ in the cytosol. 5 10 methylenetetrahydrofolatereductase  NADPH (EC 1.5.1.20), encoded by WP_066389360.1.

Genes: WP_066388180.1, WP_066388038.1, WP_066387825.1, WP_082807820.1, WP_066389360.1